L-cysteine biosynthesis in Loktanella salsilacus

Class: Amino-acid biosynthesis. Proteins placed by automatic annotation (unreviewed entries).

Sub-pathway: L-cysteine from L-serine
Step 1 of 2: serine O-acetyltransferase (EC 2.3.1.30). Genes: SAMN04488004_106146 (A0A1I4EAG9)
  L-serine + acetyl-CoA = O-acetyl-L-serine + CoA [RHEA:24560]
